Organism: Asparagus officinalis
Source: MapMan bin assignment (PLAZA 5.0)

Genes assigned to this bin (1):
- evm.TU.AsparagusV1_10.759.V1.1

MapMan bin: Photosynthesis > photophosphorylation > chlororespiration > NADH dehydrogenase-like (NDH) complex > subcomplex B > component PnsB3/NDF4
Identifier: 1.1.8.1.3.3
Parent bin: Photosynthesis > photophosphorylation > chlororespiration > NADH dehydrogenase-like (NDH) complex > subcomplex B
